A KEGG organism pathway
Organism: Methylobacterium nodulans (Prokaryotes > Bacteria > Alphaproteobacteria > Methylobacterium)
Genes are placed on KEGG's reference pathway by orthology. The organism may not use every step.

Genes:
* Mnod_1308: D-alanine/D-alanine ligase [K01921; EC 6.3.2.4]
* Mnod_7439: D-alanine/D-alanine ligase [K01921; EC 6.3.2.4]
* Mnod_4632: alanine racemase [K01775; EC 5.1.1.1]
* Mnod_5467: UDP-N-acetylmuramoylalanyl-D-glutamyl-2,6-diaminopimelate/D-alanyl-D-alanyl ligase [K01929; EC 6.3.2.10]
* Mnod_5466: phospho-N-acetylmuramoyl-pentapeptide-transferase [K01000; EC 2.7.8.13]
* Mnod_7443: Glycosyltransferase 28 domain protein [K02563; EC 2.4.1.227]

This pathway is Vancomycin resistance - Methylobacterium nodulans.
KEGG pathway mno01502
Class: Human Diseases > Drug resistance: antimicrobial
